Cytokine-cytokine receptor interaction - Phycodurus eques (leafy seadragon)
KEGG pathway pee04060
Organism: Phycodurus eques (leafy seadragon) (Eukaryotes > Animals > Fishes > other Teleostei)
Projected from a reference pathway through KEGG orthologs, so not all of it need apply to this organism.
Class: Environmental Information Processing > Signaling molecules and interaction

Cytokines are soluble extracellular proteins or glycoproteins that are crucial intercellular regulators and mobilizers of cells engaged in innate as well as adaptive inflammatory host defenses, cell growth, differentiation, cell death, angiogenesis, and development and repair processes aimed at the restoration of homeostasis. Cytokines are released by various cells in the body, usually in response to an activating stimulus, and they induce responses through binding to specific receptors on the cell surface of target cells. Cytokines can be grouped by structure into different families and their receptors can likewise be grouped.

Interactions and regulation (reference wiring, genes placed by orthology)
- 133395794 [IL6] activates the complex of il6st/il12rb2l + il6r.
- tnfa activates tnfrsf1a and tnfrsf1b.
- ccl25b/ccl25a activates ccr9b and ackr4b.
- cxcl8a activates 133410587 [CXCR2]/133417619 [CXCR2].
- il11a activates the complex of il11ra + il6st/il12rb2l.
- il12a/il12b2/il12ba activates the complex of il23r/il12rb2 + il12rb1.
- tnfb activates tnfrsf1a, tnfrsf1b and 133408539 [TNFRSF14].
- tnfsf14a/133404128 [TNFSF14] activates 133408539 [TNFRSF14] and 133401798 [TNFRSF6B].
- faslg/cd40lg/133408478 [TNFSF6] activates 133401798 [TNFRSF6B] and 133409656 [TNFRSF6].
- tgfb1a is linked to the complex of tgfbr1b + tgfbr2b/133410599 [TGFBR2] (relation type not given).
- tgfb2/tgfb5 is linked to the complex of tgfbr1b + tgfbr2b/133410599 [TGFBR2] (relation type not given).
- tgfb3/133417328 [TGFB3] is linked to the complex of tgfbr1b + tgfbr2b/133410599 [TGFBR2] and the complex of acvrl1 + tgfbr2b/133410599 [TGFBR2] (relation type not given).
- 133411952 [GDF15] is linked to tgfbr2b/133410599 [TGFBR2] (relation type not given).
- bmp16 group (bmp16, admp, bmp2b, 133395196 [BMP2]) activates the complex of 133409484 [BMPR1A] + 133402741 [ACVR2A], the complex of 133409484 [BMPR1A] + acvr2ba, the complex of 133409484 [BMPR1A] + 133405945 [BMPR2], the complex of 133402741 [ACVR2A] + bmpr1bb/133400080 [BMPR1B], the complex of bmpr1bb/133400080 [BMPR1B] + acvr2ba and the complex of 133405945 [BMPR2] + bmpr1bb/133400080 [BMPR1B].
- bmp4 activates the complex of 133409484 [BMPR1A] + 133402741 [ACVR2A], the complex of 133409484 [BMPR1A] + acvr2ba, the complex of 133409484 [BMPR1A] + 133405945 [BMPR2], the complex of 133402741 [ACVR2A] + bmpr1bb/133400080 [BMPR1B], the complex of bmpr1bb/133400080 [BMPR1B] + acvr2ba and the complex of 133405945 [BMPR2] + bmpr1bb/133400080 [BMPR1B].
- gdf6b/gdf6a activates the complex of 133409484 [BMPR1A] + 133402741 [ACVR2A], the complex of 133409484 [BMPR1A] + acvr2ba, the complex of 133409484 [BMPR1A] + 133405945 [BMPR2], the complex of 133402741 [ACVR2A] + bmpr1bb/133400080 [BMPR1B], the complex of bmpr1bb/133400080 [BMPR1B] + acvr2ba and the complex of 133405945 [BMPR2] + bmpr1bb/133400080 [BMPR1B].
- ccl44 activates ccr8.2 group (ccr8.2, 133396496 [CCR4], si:cabz01093077.1, 133411407 [CCR4], 133411459 [CCR4]).
- 133409486 [CXCL9] activates cxcr3.2/cxcr3.1/133401372 [CXCR3].
- il15l activates the complex of 133415628 [IL2RG] + il2rb/133403744 [IL2RB].
- il21 activates the complex of il21r.1/133395238 [IL21R] + 133415628 [IL2RG].
- ebi3/133416390 [IL27] activates il6st/il12rb2l.
- il1b activates the complex of 133405583 [IL1RAP] + il1rl2 and 133410942 [IL1R2].
- tnfsf10/133412819 [TNFSF10] activates hdr/tnfrsfa.
- gdf2/133399486 [BMP10]/133413999 [BMP10] is linked to the complex of acvrl1 + 133402741 [ACVR2A] and the complex of acvrl1 + 133405945 [BMPR2] (relation type not given).
- inha is linked to 133402741 [ACVR2A] and acvr2ba (relation type not given).
- bmp3 is linked to acvr2ba (relation type not given).
- bmp15 activates the complex of 133405945 [BMPR2] + bmpr1bb/133400080 [BMPR1B].
- cxcl12b/cxcl12a activates 133410506 [CXCR4]/133411479 [CXCR4] and ackr3a.
- clcf1 activates the complex of cntfr + lifra/133413654 [LIFR] + il6st/il12rb2l.
- eda activates edar.
- ngfa/ngfb activates nradd/ngfra/ngfrb.
- gdf10a/ifngr1l is linked to the complex of acvr1ba/133409145 [ACVR1B] + 133402741 [ACVR2A] (relation type not given).
- 133409199 [GDF11] is linked to the complex of tgfbr1b + 133402741 [ACVR2A], the complex of tgfbr1b + acvr2ba, the complex of acvr1ba/133409145 [ACVR1B] + 133402741 [ACVR2A] and the complex of acvr1ba/133409145 [ACVR1B] + acvr2ba (relation type not given).
- tnfsf12 activates si:rp71-1c10.7.
- inhbaa/inhbab is linked to the complex of acvr1ba/133409145 [ACVR1B] + 133402741 [ACVR2A] and the complex of acvr1ba/133409145 [ACVR1B] + acvr2ba (relation type not given).
- inhbb/133406052 [INHBB]/133408662 [INHBB] is linked to the complex of acvr1ba/133409145 [ACVR1B] + 133402741 [ACVR2A], the complex of acvr1ba/133409145 [ACVR1B] + acvr2ba, the complex of 133410473 [ACVR1C] + 133402741 [ACVR2A] and the complex of 133410473 [ACVR1C] + acvr2ba (relation type not given).
- gdf3 is linked to the complex of acvr1ba/133409145 [ACVR1B] + 133402741 [ACVR2A], the complex of acvr1ba/133409145 [ACVR1B] + acvr2ba, the complex of 133410473 [ACVR1C] + 133402741 [ACVR2A] and the complex of 133410473 [ACVR1C] + acvr2ba (relation type not given).
- spaw/ndr2/133414125 [NODAL] is linked to the complex of acvr1ba/133409145 [ACVR1B] + 133402741 [ACVR2A], the complex of acvr1ba/133409145 [ACVR1B] + acvr2ba, the complex of 133410473 [ACVR1C] + 133402741 [ACVR2A] and the complex of 133410473 [ACVR1C] + acvr2ba (relation type not given).
- mstnb/133403213 [MSTN] activates the complex of tgfbr1b + acvr2ba and the complex of acvr1ba/133409145 [ACVR1B] + acvr2ba.
- bmp5 activates the complex of 133402741 [ACVR2A] + acvr1l/133410350 [ACVR1], the complex of acvr1l/133410350 [ACVR1] + acvr2ba, the complex of 133405945 [BMPR2] + acvr1l/133410350 [ACVR1], the complex of 133409484 [BMPR1A] + 133402741 [ACVR2A], the complex of 133409484 [BMPR1A] + acvr2ba, the complex of 133409484 [BMPR1A] + 133405945 [BMPR2], the complex of bmpr1bb/133400080 [BMPR1B] + 133402741 [ACVR2A], the complex of bmpr1bb/133400080 [BMPR1B] + acvr2ba and the complex of 133405945 [BMPR2] + bmpr1bb/133400080 [BMPR1B].
- bmp6 activates the complex of 133402741 [ACVR2A] + acvr1l/133410350 [ACVR1], the complex of acvr1l/133410350 [ACVR1] + acvr2ba, the complex of 133405945 [BMPR2] + acvr1l/133410350 [ACVR1], the complex of 133409484 [BMPR1A] + 133402741 [ACVR2A], the complex of 133409484 [BMPR1A] + acvr2ba, the complex of 133409484 [BMPR1A] + 133405945 [BMPR2], the complex of bmpr1bb/133400080 [BMPR1B] + 133402741 [ACVR2A], the complex of bmpr1bb/133400080 [BMPR1B] + acvr2ba and the complex of 133405945 [BMPR2] + bmpr1bb/133400080 [BMPR1B].
- bmp7b/133408447 [BMP7] activates the complex of 133402741 [ACVR2A] + acvr1l/133410350 [ACVR1], the complex of acvr1l/133410350 [ACVR1] + acvr2ba, the complex of 133405945 [BMPR2] + acvr1l/133410350 [ACVR1], the complex of 133409484 [BMPR1A] + 133402741 [ACVR2A], the complex of 133409484 [BMPR1A] + acvr2ba, the complex of 133409484 [BMPR1A] + 133405945 [BMPR2], the complex of bmpr1bb/133400080 [BMPR1B] + 133402741 [ACVR2A], the complex of bmpr1bb/133400080 [BMPR1B] + acvr2ba and the complex of 133405945 [BMPR2] + bmpr1bb/133400080 [BMPR1B].
- bmp8a activates the complex of 133402741 [ACVR2A] + acvr1l/133410350 [ACVR1], the complex of acvr1l/133410350 [ACVR1] + acvr2ba, the complex of 133405945 [BMPR2] + acvr1l/133410350 [ACVR1], the complex of 133409484 [BMPR1A] + 133402741 [ACVR2A], the complex of 133409484 [BMPR1A] + acvr2ba, the complex of 133409484 [BMPR1A] + 133405945 [BMPR2], the complex of bmpr1bb/133400080 [BMPR1B] + 133402741 [ACVR2A], the complex of bmpr1bb/133400080 [BMPR1B] + acvr2ba and the complex of 133405945 [BMPR2] + bmpr1bb/133400080 [BMPR1B].
- il10 activates the complex of 133411098 [IL10RB] + il10ra.
- il17a/f1/il17a/f3 activates the complex of il17ra1a/133403275 [IL17RA] + il17rc.
- il17c activates il17re.
- gdf9 is linked to the complex of acvr1ba/133409145 [ACVR1B] + 133405945 [BMPR2] (relation type not given).
- ccl20b activates ccr6b.
- epoa activates epor.
- smtla/gh1 activates ghra/ghrb/133405911 [GHR].
- prl2/prl activates prlra.
- il20 activates the complex of ifnlr1/il20ra + il20rb and il20rb.
- il16/si:dkey-92i15.4 activates cd4-1.
- tnfsf13b activates 133417615 [TNFRSF13B].
- amh is linked to acvr1l/133410350 [ACVR1] and 133409484 [BMPR1A] (relation type not given).
- il34 activates csf1ra/csf1rb.

Genes
- 133395196: bone morphogenetic protein 2 [K21283]
- 133395238: interleukin 21 receptor [K05075]
- tgfbr2b (133395494): TGF-beta receptor type-2 isoform X1 [K04388; EC 2.7.11.30]
- tnfa (133395629): tumor necrosis factor a (TNF superfamily, member 2) [K03156]
- gdf6b (133395773): growth/differentiation factor 6-B [K20012]
- 133395794: interleukin 6 [K05405]
- bmp8a (133395852): bone morphogenetic protein 8A [K16622]
- ccl20b (133396249): C-C motif chemokine 20b [K14625]
- tnfsf10 (133396336): tumor necrosis factor ligand superfamily member 10 isoform X1 [K04721]
- tgfbr1b (133396341): TGF-beta receptor type-1b [K04674; EC 2.7.11.30]
- ackr4b (133396374): atypical chemokine receptor 4b [K04186]
- bmp6 (133396379): bone morphogenetic protein 6 [K16620]
- 133396496: C-C chemokine receptor type 4 [K04179]
- inhbaa (133396544): inhibin subunit beta Aa [K04667]
- ccr9b (133396647): C-C chemokine receptor type 9 [K04184]
- tnfrsf11a (133396835): tumor necrosis factor receptor superfamily member 11A isoform X1 [K05147]
- il17ra1a (133396942): interleukin 17 receptor A1a isoform X1 [K05164]
- prl2 (133397252): prolactin 2 [K05439]
- tnfsf12 (133397584): tumor necrosis factor ligand superfamily member 12 [K05474]
- epoa (133397745): erythropoietin isoform X1 [K05437]
- bmp15 (133397956): bone morphogenetic protein 15 [K05498]
- 133398027: RELT-like protein [K26541]
- ngfa (133398716): neurotrophin-7 [K02582]
- il16 (133399215): pro-interleukin-16 isoform X1 [K22628]
- 133399300: interleukin 18 receptor 1 [K05173]
- 133399302: interleukin 18 receptor accessory protein [K05174]
- 133399486: bone morphogenetic protein 10 [K22670]
- 133399487: interleukin 17 receptor B [K05165]
- spaw (133399536): southpaw [K04666]
- ghra (133399914): growth hormone receptor a [K05080]
- lifra (133399938): LIF receptor subunit alpha a [K05058]
- 133400080: bone morphogenetic protein receptor type-1B-like isoform X1 [K13578; EC 2.7.11.30]
- il1b (133400081): interleukin-1 beta [K04519]
- bmp3 (133400269): bone morphogenetic protein 3 [K05496]
- hdr (133400324): hematopoietic death receptor isoform X1 [K04722]
- ccl27a (133400571): C-C motif chemokine 27a [K05513]
- il12b2 (133400601): interleukin-12 subunit beta [K05425]
- il17re (133400890): interleukin 17 receptor E [K05168]
- tgfb2 (133401102): transforming growth factor beta-2 proprotein [K13376]
- si:dkey-92i15.4 (133401250): uncharacterized protein si:dkey-92i15.4 isoform X1 [K22628]
- il6r (133401251): interleukin-6 receptor subunit alpha isoform X1 [K05055]
- csf3r (133401293): granulocyte colony-stimulating factor receptor [K05061]
- 133401372: C-X-C chemokine receptor type 3 [K04188]
- cxcr3.2 (133401373): C-X-C chemokine receptor type 3-2 [K04188]
- tnfrsf1a (133401422): tumor necrosis factor receptor superfamily member 1A [K03158]
- 133401424: tumor necrosis factor receptor superfamily member 5 [K03160]
- cd27 (133401427): CD27 antigen isoform X1 [K05144]
- nradd (133401666): tumor necrosis factor receptor superfamily member 16 [K02583]
- 133401798: tumor necrosis factor receptor superfamily member 6B [K05143]
- ccr8.2 (133401815): C-C chemokine receptor type 5 [K04179]
- il21r.1 (133401842): LOW QUALITY PROTEIN: interleukin 21 receptor, tandem duplicate 1 [K05075]
- tnfrsf9a (133401878): tumor necrosis factor receptor superfamily member 9a isoform X1 [K05146]
- gdf6a (133401991): growth/differentiation factor 6-A [K20012]
- cxcr3.1 (133402062): C-X-C chemokine receptor type 3.1 [K04188]
- cd4-1 (133402072): CD4-1 molecule isoform X1 [K06454]
- il11a (133402086): uncharacterized protein il11a [K05417]
- ifnlr1 (133402105): interferon lambda receptor 1 [K05136]
- tnfb (133402142): tumor necrosis factor b (TNF superfamily, member 2) [K05468]
- 133402203: tumor necrosis factor receptor superfamily member 11B [K05148]
- si:cabz01093077.1 (133402213): C-C chemokine receptor type 8 isoform X1 [K04179]
- 133402214: C-C chemokine receptor type 5 [K04180]
- acvr1ba (133402252): activin A receptor type 1Ba isoform X1 [K13567; EC 2.7.11.30]
- acvrl1 (133402278): serine/threonine-protein kinase receptor R3 isoform X1 [K13594; EC 2.7.11.30]
- il34 (133402477): interleukin-34 isoform X1 [K22633]
- 133402741: activin receptor type-2A-like isoform X1 [K04670; EC 2.7.11.30]
- il17c (133402991): interleukin-17C isoform X1 [K05491]
- 133403213: growth differentiation factor 8 [K05497]
- 133403275: interleukin 17 receptor A [K05164]
- 133403744: interleukin 2 receptor beta [K05069]
- cxcl8a (133403796): interleukin-8 isoform X1 [K10030]
- cxcl12b (133403990): chemokine (C-X-C motif) ligand 12b (stromal cell-derived factor 1) [K10031]
- 133404128: tumor necrosis factor ligand superfamily member 14 [K05477]
- ccr7 (133404220): C-C chemokine receptor type 7 isoform X1 [K04182]
- inha (133404613): LOW QUALITY PROTEIN: inhibin alpha chain [K05500]
- ifngr1 (133404647): interferon gamma receptor 1 isoform X1 [K05132]
- 133404736: tumor necrosis factor receptor superfamily member 19 [K05155]
- bmp16 (133404985): bone morphogenetic protein 16 [K21283]
- smtla (133405015): somatolactin alpha [K05438]
- tgfb1a (133405086): transforming growth factor, beta 1a [K13375]
- il12a (133405317): interleukin-12 subunit alpha [K05406]
- relt (133405353): LOW QUALITY PROTEIN: tumor necrosis factor receptor superfamily member 19L [K05156]
- il10ra (133405501): interleukin-10 receptor subunit alpha [K05134]
- il15l (133405544): interleukin 15, like isoform X1 [K05433]
- 133405583: interleukin 1 receptor accessory protein [K04723]
- ccl25b (133405906): C-C motif chemokine 25b [K13072]
- 133405911: growth hormone receptor [K05080]
- 133405945: bone morphogenetic protein receptor type-2-like isoform X1 [K04671; EC 2.7.11.30]
- il12rb1 (133405983): interleukin-12 receptor subunit beta-1 [K05063]
- il23r (133405987): LOW QUALITY PROTEIN: interleukin-23 receptor [K05064]
- il12rb2 (133405988): interleukin-12 receptor subunit beta-2 isoform X1 [K05064]
- 133406052: inhibin beta B chain [K22687]
- lepr (133406343): leptin receptor [K05062]
- ccl44 (133406500): chemokine (C-C motif) ligand 44 [K21083]
- amh (133406610): muellerian-inhibiting factor [K04665]
- xcr1a.1 (133406622): chemokine (C motif) receptor 1a, duplicate 1 isoform X1 [K04193]
- mpl (133406635): thrombopoietin receptor [K05082]
- faslg (133406663): tumor necrosis factor ligand superfamily member 6 isoform X1 [K04389]
- csf1ra (133407406): macrophage colony-stimulating factor 1 receptor [K05090; EC 2.7.10.1]
- tgfb5 (133407580): transforming growth factor beta-2 proprotein [K13376]
- il21 (133407677): interleukin-21 [K05434]
- eda (133407766): ectodysplasin-A [K05480]
- il12ba (133407780): interleukin 12Ba isoform X1 [K05425]
- cxcl14 (133407788): C-X-C motif chemokine 14 [K10033]
- gdf9 (133407853): growth/differentiation factor 9 [K22673]
- clcf1 (133408072): uncharacterized protein clcf1 [K05421]
- cd40lg (133408162): CD40 ligand isoform X1 [K04389]
- tnfrsf1b (133408373): tumor necrosis factor receptor superfamily member 1B isoform X1 [K05141]
- 133408447: bone morphogenetic protein 7 [K16621]
- il20 (133408471): interleukin 19 like [K22667]
- 133408478: tumor necrosis factor ligand superfamily member 6 [K04389]
- 133408539: tumor necrosis factor receptor superfamily member 14 [K05152]
- si:ch73-361p23.3 (133408564): tumor necrosis factor receptor superfamily member 21 isoform X1 [K05142]
- il10 (133408596): interleukin-10 [K05443]
- 133408662: inhibin beta B chain [K22687]
- il17rc (133408912): interleukin-17 receptor C isoform X1 [K05166]
- ngfb (133409141): nerve growth factor [K02582]
- 133409145: activin receptor type-1B-like isoform X1 [K13567; EC 2.7.11.30]
- 133409199: growth differentiation factor 11 [K22679]
- bmp7b (133409302): bone morphogenetic protein 7b [K16621]
- 133409484: bone morphogenetic protein receptor type-1A-like isoform X1 [K04673; EC 2.7.11.30]
- 133409486: C-X-C motif chemokine 9 [K05416]
- bmp5 (133409562): bone morphogenetic protein 5 [K04663]
- 133409656: tumor necrosis factor receptor superfamily member 6 [K04390]
- cxcl12a (133409680): chemokine (C-X-C motif) ligand 12a (stromal cell-derived factor 1) [K10031]
- gdf10a (133409699): growth/differentiation factor 10 [K22674]
- 133409988: interferon gamma receptor 1 [K05132]
- 133410350: activin receptor type-1-like [K04675; EC 2.7.11.30]
- il17d (133410414): interleukin-17D [K05492]
- il1rl2 (133410457): interleukin 1 receptor type I [K04386]
- 133410473: activin receptor type-1C isoform X1 [K13568; EC 2.7.11.30]
- 133410506: C-X-C chemokine receptor type 4 [K04189]
- gdf3 (133410586): protein DVR-1 [K22672]
- 133410587: C-X-C chemokine receptor type 2 [K05050]
- edar (133410597): tumor necrosis factor receptor superfamily member EDAR isoform X1 [K05162]
- 133410599: TGF-beta receptor type-2-like isoform X1 [K04388; EC 2.7.11.30]
- il7r (133410658): interleukin-7 receptor subunit alpha [K05072]
- tnfsf13b (133410724): tumor necrosis factor ligand superfamily member 13B [K05476]
- inhbb (133410841): inhibin beta B chain [K22687]
- 133410942: interleukin 1 receptor type II [K04387]
- ackr3a (133411011): atypical chemokine receptor 3a [K04304]
- mstnb (133411072): growth/differentiation factor 8 [K05497]
- 133411098: interleukin 10 receptor beta [K05135]
- 133411407: C-C chemokine receptor type 4 [K04179]
- 133411459: C-C chemokine receptor type 4 [K04179]
- 133411479: C-X-C chemokine receptor type 4 [K04189]
- il20rb (133411500): cytokine receptor family member B16 [K05137]
- inhbab (133411528): inhibin subunit beta Ab isoform X1 [K04667]
- admp (133411601): anti-dorsalizing morphogenic protein [K21283]
- ccl25a (133411848): C-C motif chemokine 25 [K13072]
- 133411932: XC chemokine receptor 1 [K04193]
- 133411952: growth differentiation factor 15 [K05504]
- acvr2ba (133411990): activin receptor type-2B [K13596; EC 2.7.11.30]
- acvr1l (133412366): activin receptor type-1 [K04675; EC 2.7.11.30]
- 133412819: tumor necrosis factor ligand superfamily member 10 [K04721]
- ccr6b (133412822): C-C chemokine receptor type 6 [K04181]
- bmp4 (133412948): bone morphogenetic protein 4 [K04662]
- tgfb3 (133413080): transforming growth factor beta-3 proprotein [K13377]
- ebi3 (133413196): interleukin-27 subunit beta [K24476]
- il11ra (133413372): interleukin-11 receptor subunit alpha isoform X1 [K05056]
- cd40 (133413464): tumor necrosis factor receptor superfamily member 5 [K03160]
- 133413654: leukemia inhibitory factor receptor [K05058]
- ghrb (133413658): growth hormone receptor b isoform X1 [K05080]
- bmpr1bb (133413758): bone morphogenetic protein receptor, type IBb [K13578; EC 2.7.11.30]
- cntfr (133413851): ciliary neurotrophic factor receptor subunit alpha [K05059]
- prlra (133413917): prolactin receptor a isoform X1 [K05081]
- 133413999: bone morphogenetic protein 10 [K22670]
- il6st (133414047): interleukin-6 receptor subunit beta [K05060]
- 133414125: nodal [K04666]
- tnfrsfa (133414193): tumor necrosis factor receptor superfamily, member a [K04722]
- gh1 (133414361): somatotropin [K05438]
- ifnphi1 (133414847): interferon phi 1 [K05414]
- tnfsf14a (133414896): tumor necrosis factor ligand superfamily member 14 [K05477]
- prl (133415125): prolactin [K05439]
- il12rb2l (133415278): interleukin 12 receptor, beta 2a, like isoform X1 [K05060]
- epor (133415436): erythropoietin receptor isoform X1 [K05079]
- csf2rb (133415451): cytokine receptor common subunit beta isoform X1 [K04738]
- ngfra (133415456): tumor necrosis factor receptor superfamily member 16 [K02583]
- il2rb (133415463): interleukin-2 receptor subunit beta [K05069]
- 133415628: interleukin 2 receptor gamma [K05070]
- il13ra2 (133415780): interleukin-13 receptor subunit alpha-2 isoform X1 [K05077]
- csf1rb (133415884): LOW QUALITY PROTEIN: macrophage colony-stimulating factor 1 receptor 2 [K05090; EC 2.7.10.1]
- 133416390: interleukin 27 subunit alpha [K22629]
- il17a/f1 (133416924): interleukin 17a/f1 isoform X1 [K05494]
- il20ra (133416965): interleukin-20 receptor subunit alpha [K05136]
- il17a/f3 (133417233): interleukin 17a/f3 [K05494]
- bmp2b (133417263): bone morphogenetic protein 2b [K21283]
- 133417328: transforming growth factor beta-3 [K13377]
- 133417388: interleukin 31 receptor subunit alpha [K22630]
- si:rp71-1c10.7 (133417601): tumor necrosis factor receptor superfamily member 12A [K05149]
- 133417615: tumor necrosis factor receptor superfamily member 13B [K05150]
- 133417619: C-X-C chemokine receptor type 2 [K05050]
- ndr2 (133417663): nodal-related 2 [K04666]
- ifngr1l (133418043): growth/differentiation factor 10b [K22674]
- gdf2 (133418172): LOW QUALITY PROTEIN: growth/differentiation factor 2 [K22670]
- ngfrb (133418175): nerve growth factor receptor b [K02583]
